A KEGG organism pathway
Organism: Neptunomonas phycophila Scap09 (Prokaryotes > Bacteria > other Gammaproteobacteria > Oceanospirillales)
Projected from a reference pathway through KEGG orthologs, so not all of it need apply to this organism.
Only part of this genome's gene assignments is listed here.

Reactions:
- Cyclohexane-1-carboxylate => trans-4-Hydroxycyclohexanecarboxylate. Cyclohexane-1-carboxylate + 2 Reduced ferredoxin + Oxygen + 2 H+ <=> trans-4-Hydroxycyclohexanecarboxylate + 2 Oxidized ferredoxin + H2O (R13327, EC 1.14.15.40). Catalysed by ferredoxin, 2Fe-2S: fdx (FLM49_13455).

This pathway is Benzoate degradation - Neptunomonas phycophila Scap09.
KEGG pathway nphy00362
Class: Metabolism > Xenobiotics biodegradation and metabolism
